# Cell cycle organisation > mitosis and meiosis > chromosome segregation > kinetochore proteins > NDC80 outer kinetochore complex

Organism: Brassica napus
Source: MapMan bin assignment (PLAZA 5.0)

Cell cycle organisation > mitosis and meiosis > chromosome segregation > kinetochore proteins > NDC80 outer kinetochore complex > component NDC80 (4):
C08p29780, C06p22270, A07p22210, A09p47580

Cell cycle organisation > mitosis and meiosis > chromosome segregation > kinetochore proteins > NDC80 outer kinetochore complex > component NUF2 (4):
C04p25630, A03p21620, C05p50930, C03p25600

Cell cycle organisation > mitosis and meiosis > chromosome segregation > kinetochore proteins > NDC80 outer kinetochore complex > component SPC25 (4):
A06p19470, C03p66610, A06p27500, C08p23230

Cell cycle organisation > mitosis and meiosis > chromosome segregation > kinetochore proteins > NDC80 outer kinetochore complex > component MUN/SPC24 (15):
- A02p28890
- A03p36320
- A03p36330
- A03p61420
- A03p65180
- A03p65190
- A05p35200
- A05p35220
- A06p35970
- A07p04740
- BNapus_Darmor_BZH_scaffold_167p00190
- C03p43950
- C03p54850
- C09p21930
- C09p21940

Identifier: 13.3.2.3.2
Parent bin: Cell cycle organisation > mitosis and meiosis > chromosome segregation > kinetochore proteins
Child terms with annotated genes: Cell cycle organisation > mitosis and meiosis > chromosome segregation > kinetochore proteins > NDC80 outer kinetochore complex > component NDC80 (4); Cell cycle organisation > mitosis and meiosis > chromosome segregation > kinetochore proteins > NDC80 outer kinetochore complex > component NUF2 (4); Cell cycle organisation > mitosis and meiosis > chromosome segregation > kinetochore proteins > NDC80 outer kinetochore complex > component SPC25 (4); Cell cycle organisation > mitosis and meiosis > chromosome segregation > kinetochore proteins > NDC80 outer kinetochore complex > component MUN/SPC24 (15)
